Pathway: Bacterial secretion system - Nitrosopumilus adriaticus
KEGG pathway nin03070
Organism: Nitrosopumilus adriaticus (Prokaryotes > Archaea > Nitrososphaerota > Nitrosopumilus)
Derived from the reference map by orthology, which does not show that the pathway is active here.
Class: Environmental Information Processing > Membrane transport

Gram-negative bacteria secrete a wide range of proteins whose functions include biogenesis of organelles, such as pilli and flagella, nutrient acquisition, virulence, and efflux of drugs and other toxins. Six distinct secretion systems have been shown to mediate protein export through the inner and outer membranes of Gram-negative bacteria. These pathways are highly conserved throughout the Gram-negative bacterial species. In Gram-positive bacteria, secreted proteins are commonly translocated across the single membrane by the Sec pathway or the two-arginine (Tat) pathway.

Genes
secY (NADRNF5_1777): Protein translocase subunit SecY [K03076]
ftsY (NADRNF5_1783): Signal recognition particle receptor FtsY [K03110]
srp (NADRNF5_1653): Signal recognition particle 54 kDa protein [K03106; EC 3.6.5.4]
tatA (NADRNF5_0620): Twin arginine-targeting protein translocase, TatA/E family [K03116]
NADRNF5_1304: hypothetical protein [K03116]
tatC (NADRNF5_1303): Sec-independent protein translocase protein TatC [K03118]
